Purine nucleoside salvage in Ectothiorhodosinus mongolicus

Class: Purine metabolism. Proteins placed by automatic annotation (unreviewed entries).

Member: S-methyl-5'-thioinosine phosphorylase (EC 2.4.2.44). Genes: SAMN05216526_0117 (A0A1R3VM84)
  S-methyl-5'-thioinosine + phosphate = 5-(methylsulfanyl)-alpha-D-ribose 1-phosphate + hypoxanthine [RHEA:30643]
